A KEGG organism pathway
Organism: Amphritea japonica (Prokaryotes > Bacteria > other Gammaproteobacteria > Amphritea)
Genes are placed on KEGG's reference pathway by orthology. The organism may not use every step.

[Interactions and regulation (reference wiring, genes placed by orthology)]
cheA activates cheY, cheB and cheV by phosphorylation.
cheB activates and inhibits AMJAP_1294 [mcp]/AMJAP_2001 [mcp]/AMJAP_3276 [mcp] and AMJAP_1323 [aer] by demethylation.
AMJAP_1323 [aer] activates the complex of AMJAP_0596 [cheW]/AMJAP_1625 [cheW] + cheA.
AMJAP_1294 [mcp]/AMJAP_2001 [mcp]/AMJAP_3276 [mcp] activates the complex of AMJAP_0596 [cheW]/AMJAP_1625 [cheW] + cheA.
cheY acts indirectly on the complex of fliNY + fliM + fliG.
The complex of fliNY + fliM + fliG acts indirectly on the complex of AMJAP_0330 [motA]/AMJAP_0593 [motA] + AMJAP_0331 [motB]/AMJAP_0594 [motB].
cheR activates and inhibits AMJAP_1294 [mcp]/AMJAP_2001 [mcp]/AMJAP_3276 [mcp] and AMJAP_1323 [aer] by methylation.
cheZ inhibits cheY by dephosphorylation.
fliNY inhibits cheY by dephosphorylation.

[Genes]
AMJAP_1294: methyl-accepting chemotaxis protein [K03406]
AMJAP_2001: methyl-accepting chemotaxis protein [K03406]
AMJAP_3276: methyl-accepting chemotaxis protein [K03406]
AMJAP_1323: methyl-accepting chemotaxis protein [K03776]
cheA (AMJAP_0591): two-component system, chemotaxis family, sensor kinase CheA [K03407; EC 2.7.13.3]
AMJAP_0596: purine-binding chemotaxis protein CheW [K03408]
AMJAP_1625: purine-binding chemotaxis protein CheW [K03408]
cheY (AMJAP_0589): two-component system, chemotaxis family, response regulator CheY [K03413]
cheZ (AMJAP_0590): chemotaxis protein CheZ [K03414]
cheB (AMJAP_0592): two-component system, chemotaxis family, response regulator CheB [K03412; EC 3.1.1.61, 3.5.1.44]
cheV (AMJAP_0542): two-component system, chemotaxis family, response regulator CheV [K03415]
cheR (AMJAP_0543): chemotaxis protein methyltransferase CheR [K00575; EC 2.1.1.80]
fliG (AMJAP_0572): flagellar motor switch protein FliG [K02410]
fliM (AMJAP_0578): flagellar motor switch protein FliM [K02416]
fliNY (AMJAP_0579): flagellar motor switch protein FliN/FliY [K02417]
AMJAP_0330: chemotaxis protein MotA [K02556]
AMJAP_0593: chemotaxis protein MotA [K02556]
AMJAP_0331: chemotaxis protein MotB [K02557]
AMJAP_0594: chemotaxis protein MotB [K02557]

Name of this pathway: Bacterial chemotaxis - Amphritea japonica
KEGG pathway ajp02030
Class: Cellular Processes > Cell motility

Chemotaxis is the process by which cells sense chemical gradients in their environment and then move towards more favorable conditions. In chemotaxis, events at the receptors control autophosphorylation of the CheA histidine kinase, and the phosphohistidine is the substrate for the response regulator CheY, which catalyzes the transfer of the phosphoryl group to a conserved aspartate. The resulting CheY-P can interact with the switch mechanism in the motor. This interaction causes a change in behavior, such as in direction or speed of rotation of flagella.
